# Protein homeostasis > ubiquitin-proteasome system > ubiquitin-fold protein conjugation > ubiquitin conjugation (ubiquitylation) > ubiquitin-ligase E3 activities > RBR-type E3 ligase activities > E3 ubiquitin ligase (ARA54)

Organism: Capsicum annuum
Source: MapMan bin assignment (PLAZA 5.0)

Genes assigned to this bin (3):
- CAN.G1522.10
- CAN.G1522.5
- CAN.G1522.7

Identifier: 19.2.2.1.4.4.2
Parent bin: Protein homeostasis > ubiquitin-proteasome system > ubiquitin-fold protein conjugation > ubiquitin conjugation (ubiquitylation) > ubiquitin-ligase E3 activities > RBR-type E3 ligase activities
